Vesicle trafficking > post-Golgi trafficking > vesicle tethering > RAB5-RAB7-dependent pathway
Avicennia marina, MapMan bin assignment (PLAZA 5.0)

Identifier: 22.3.4.5
Parent bin: Vesicle trafficking > post-Golgi trafficking > vesicle tethering
Child terms with annotated genes: Vesicle trafficking > post-Golgi trafficking > vesicle tethering > RAB5-RAB7-dependent pathway > small GTPase (RAB5) (4); Vesicle trafficking > post-Golgi trafficking > vesicle tethering > RAB5-RAB7-dependent pathway > RAB5 nucleotide exchange factor (VPS9) (1); Vesicle trafficking > post-Golgi trafficking > vesicle tethering > RAB5-RAB7-dependent pathway > RAB5 canonical effector (EREX) (2); Vesicle trafficking > post-Golgi trafficking > vesicle tethering > RAB5-RAB7-dependent pathway > RAB5 plant-specific effector (PUF2) (1); Vesicle trafficking > post-Golgi trafficking > vesicle tethering > RAB5-RAB7-dependent pathway > MON1-CCZ1 RAB7 nucleotide exchange factor complex (2)

Vesicle trafficking > post-Golgi trafficking > vesicle tethering > RAB5-RAB7-dependent pathway > small GTPase (RAB5) (4):
MSTRG.16327, MSTRG.3667, MSTRG.385, MSTRG.7580

Vesicle trafficking > post-Golgi trafficking > vesicle tethering > RAB5-RAB7-dependent pathway > RAB5 nucleotide exchange factor (VPS9) (1):
MSTRG.22430

Vesicle trafficking > post-Golgi trafficking > vesicle tethering > RAB5-RAB7-dependent pathway > RAB5 canonical effector (EREX) (2):
MSTRG.11149, MSTRG.26013

Vesicle trafficking > post-Golgi trafficking > vesicle tethering > RAB5-RAB7-dependent pathway > RAB5 plant-specific effector (PUF2) (1):
MSTRG.554

Vesicle trafficking > post-Golgi trafficking > vesicle tethering > RAB5-RAB7-dependent pathway > MON1-CCZ1 RAB7 nucleotide exchange factor complex (2):
- MSTRG.18661
- MSTRG.23341
